GMP biosynthesis in Solimonas fluminis

Class: Purine metabolism. Proteins placed by automatic annotation (unreviewed entries).

Sub-pathway: GMP from XMP (L-Gln route)
Step 1 of 1: GMP synthase (glutamine-hydrolyzing) (EC 6.3.5.2). Genes: guaA (C3942_07985, A0A2S5TII6)
  XMP + L-glutamine + ATP + H2O = GMP + L-glutamate + AMP + diphosphate + 2 H(+) [RHEA:11680]
